# Fatty acid elongation - Castanea sativa (European chestnut)
KEGG pathway csaa00062
Organism: Castanea sativa (European chestnut) (Eukaryotes > Plants > Eudicots > Beech family)
Projected from a reference pathway through KEGG orthologs, so not all of it need apply to this organism.
Only part of this genome's gene assignments is listed here.
Class: Metabolism > Lipid metabolism

Reactions:
  trans-2,3-Dehydroacyl-CoA => Acyl-CoA. Acyl-CoA + NADP+ <=> trans-2,3-Dehydroacyl-CoA + NADPH + H+ (R07162, EC 1.3.1.38). Catalysed by mitochondrial enoyl-[acyl-carrier protein] reductase / trans-2-enoyl-CoA reductase: 142606791.
  trans-Hex-2-enoyl-CoA => Hexanoyl-CoA. trans-Hex-2-enoyl-CoA + NADPH + H+ <=> Hexanoyl-CoA + NADP+ (R06985, EC 1.3.1.38). Catalysed by mitochondrial enoyl-[acyl-carrier protein] reductase / trans-2-enoyl-CoA reductase: 142606791.
  trans-Oct-2-enoyl-CoA => Octanoyl-CoA. Octanoyl-CoA + NADP+ <=> trans-Oct-2-enoyl-CoA + NADPH + H+ (R03776, EC 1.3.1.38). Catalysed by mitochondrial enoyl-[acyl-carrier protein] reductase / trans-2-enoyl-CoA reductase: 142606791.
  trans-Dec-2-enoyl-CoA => Decanoyl-CoA. Decanoyl-CoA + NADP+ <=> trans-Dec-2-enoyl-CoA + NADPH + H+ (R04753, EC 1.3.1.38). Catalysed by mitochondrial enoyl-[acyl-carrier protein] reductase / trans-2-enoyl-CoA reductase: 142606791.
  2-trans-Dodecenoyl-CoA => Lauroyl-CoA. Lauroyl-CoA + NADP+ <=> 2-trans-Dodecenoyl-CoA + NADPH + H+ (R03856, EC 1.3.1.38). Catalysed by mitochondrial enoyl-[acyl-carrier protein] reductase / trans-2-enoyl-CoA reductase: 142606791.
  trans-Tetradec-2-enoyl-CoA => Tetradecanoyl-CoA. Tetradecanoyl-CoA + NADP+ <=> trans-Tetradec-2-enoyl-CoA + NADPH + H+ (R03989, EC 1.3.1.38). Catalysed by mitochondrial enoyl-[acyl-carrier protein] reductase / trans-2-enoyl-CoA reductase: 142606791.
  trans-Hexadec-2-enoyl-CoA => Palmitoyl-CoA. Palmitoyl-CoA + NADP+ <=> trans-Hexadec-2-enoyl-CoA + NADPH + H+ (R01278, EC 1.3.1.38). Catalysed by mitochondrial enoyl-[acyl-carrier protein] reductase / trans-2-enoyl-CoA reductase: 142606791.
  Palmitoyl-CoA => Hexadecanoic acid. Palmitoyl-CoA + H2O <=> CoA + Hexadecanoic acid (R01274, EC 3.1.2.2). Catalysed by acyl-coenzyme A thioesterase 1/2/4: 142641084.
  Malonyl-CoA + Very-long-chain acyl-CoA => Very-long-chain 3-oxoacyl-CoA. Very-long-chain acyl-CoA + Malonyl-CoA <=> Very-long-chain 3-oxoacyl-CoA + CO2 + CoA (R10825, EC 2.3.1.199). Catalysed by 3-ketoacyl-CoA synthase: 142606827, 142607113, 142613035, 142621333, 142638089, 142641379, 142641647, 142642215, 142642465, 142643188.
  Very-long-chain (3R)-3-hydroxyacyl-CoA => Very-long-chain trans-2,3-dehydroacyl-CoA. Very-long-chain (3R)-3-hydroxyacyl-CoA <=> Very-long-chain trans-2,3-dehydroacyl-CoA + H2O (R10827, EC 4.2.1.134). Catalysed by very-long-chain (3R)-3-hydroxyacyl-CoA dehydratase: 142623637.
  Long-chain acyl-CoA => Long-chain fatty acid. Long-chain acyl-CoA + H2O <=> Long-chain fatty acid + CoA (R09450, EC 3.1.2.2). Catalysed by acyl-coenzyme A thioesterase 1/2/4: 142641084.
